UDP-N-acetyl-alpha-D-glucosamine biosynthesis in Ameyamaea chiangmaiensis

Class: Nucleotide-sugar biosynthesis. Proteins placed by automatic annotation (unreviewed entries).

Sub-pathway: UDP-N-acetyl-alpha-D-glucosamine from N-acetyl-alpha-D-glucosamine 1-phosphate
Step 1 of 1: UDP-N-acetylglucosamine diphosphorylase (EC 2.7.7.23); glucosamine-1-phosphate N-acetyltransferase (EC 2.3.1.157). Genes: glmU (HUK82_05590, A0A850PCM1)
  N-acetyl-alpha-D-glucosamine 1-phosphate + UTP + H(+) = UDP-N-acetyl-alpha-D-glucosamine + diphosphate [RHEA:13509]
  alpha-D-glucosamine 1-phosphate + acetyl-CoA = N-acetyl-alpha-D-glucosamine 1-phosphate + CoA + H(+) [RHEA:13725]
